Organism: Janthinobacterium agaricidamnosum NBRC 102515 = DSM 9628. Proteins placed by automatic annotation (unreviewed entries).

Sub-pathway: L-leucine from 3-methyl-2-oxobutanoate
Step 1 of 4: 2-isopropylmalate synthase (EC 2.3.3.13). Genes: leuA (GJA_3208, W0V902)
  3-methyl-2-oxobutanoate + acetyl-CoA + H2O = (2S)-2-isopropylmalate + CoA + H(+) [RHEA:21524]
Step 2 of 4: 3-isopropylmalate dehydratase (EC 4.2.1.33). Genes: leuC (GJA_3624, W0V5Y0), leuC (GJA_2339, W0V6K8), leuD (GJA_2338, W0V6U5), leuD (GJA_3622, W0VAE2)
  (2R,3S)-3-isopropylmalate = (2S)-2-isopropylmalate [RHEA:32287]
Step 3 of 4: 3-isopropylmalate dehydrogenase (EC 1.1.1.85). Genes: leuB (GJA_3621, W0V8M3)
  (2R,3S)-3-isopropylmalate + NAD(+) = 4-methyl-2-oxopentanoate + CO2 + NADH [RHEA:32271]
Step 4 of 4: branched-chain-amino-acid transaminase (EC 2.6.1.42). Genes: ilvE (GJA_3020, W0V6Y8)
  L-valine + 2-oxoglutarate = 3-methyl-2-oxobutanoate + L-glutamate [RHEA:24813]
  L-isoleucine + 2-oxoglutarate = (S)-3-methyl-2-oxopentanoate + L-glutamate [RHEA:24801]
  L-leucine + 2-oxoglutarate = 4-methyl-2-oxopentanoate + L-glutamate [RHEA:18321]

Pathway: L-leucine biosynthesis (amino-acid biosynthesis) in Janthinobacterium agaricidamnosum NBRC 102515 = DSM 9628.
